# Redox homeostasis > thiol-based redox regulation > thioredoxin activities > O-type thioredoxin

Organism: Acer truncatum
Source: MapMan bin assignment (PLAZA 5.0)

Genes assigned to this bin (1):
- Atru.chr10.414

Identifier: 10.4.3.3
Parent bin: Redox homeostasis > thiol-based redox regulation > thioredoxin activities
